L-methionine biosynthesis via salvage pathway in Tranquillimonas alkanivorans

Class: Amino-acid biosynthesis. Proteins placed by automatic annotation (unreviewed entries).

Sub-pathway: S-methyl-5-thio-alpha-D-ribose 1-phosphate from S-methyl-5'-thioadenosine (phosphorylase route)
Step 1 of 1: S-methyl-5'-thioadenosine phosphorylase (EC 2.4.2.28). Genes: mtnP (SAMN04488047_102123, A0A1I5M6L9)
  S-methyl-5'-thioadenosine + phosphate = 5-(methylsulfanyl)-alpha-D-ribose 1-phosphate + adenine [RHEA:11852]
